A KEGG organism pathway
Organism: Colossoma macropomum (tambaqui) (Eukaryotes > Animals > Fishes > Characiformes)
Derived from the reference map by orthology, which does not show that the pathway is active here.

[Reaction sequence 1 (genes listed for only part of it)]
1. L-Methionine => S-Adenosyl-L-methionine. Orthophosphate + Diphosphate + S-Adenosyl-L-methionine <=> ATP + L-Methionine + H2O (R00177, EC 2.5.1.6). Catalysed by S-adenosylmethionine synthetase: mat1a (118810320), mat2al (118824368), mat2aa (118825301), mat2b (118819822), 118808992, mat2ab (118827362).
2. S-Adenosyl-L-methionine => S-Adenosylmethioninamine. S-Adenosyl-L-methionine + H+ <=> S-Adenosylmethioninamine + CO2 (R00178, EC 4.1.1.50). Catalysed by S-adenosylmethionine decarboxylase: amd1 (118815312).
3. S-Adenosylmethioninamine => 5'-Methylthioadenosine. S-Adenosylmethioninamine + Putrescine <=> 5'-Methylthioadenosine + Spermidine (R01920, EC 2.5.1.16). Catalysed by spermidine synthase: srm (118822814).
4. 5'-Methylthioadenosine => 5-Methylthio-D-ribose. Reaction R01401. No gene is listed for this step.
5. 5-Methylthio-D-ribose => S-Methyl-5-thio-D-ribose 1-phosphate. Reaction R04143. No gene is listed for this step.
  Alternative to steps 4-5: 5'-Methylthioadenosine => S-Methyl-5-thio-D-ribose 1-phosphate. 5'-Methylthioadenosine + Orthophosphate <=> Adenine + S-Methyl-5-thio-D-ribose 1-phosphate (R01402, EC 2.4.2.28). Catalysed by 5'-methylthioadenosine phosphorylase: mtap (118810753); purine-nucleoside/S-methyl-5'-thioadenosine phosphorylase / adenosine deaminase: lacc1 (118804790).
6. S-Methyl-5-thio-D-ribose 1-phosphate <=> S-Methyl-5-thio-D-ribulose 1-phosphate (R04420, EC 5.3.1.23). Catalysed by methylthioribose-1-phosphate isomerase: mri1 (118800130).
7. S-Methyl-5-thio-D-ribulose 1-phosphate => 2,3-Diketo-5-methylthiopentyl-1-phosphate. S-Methyl-5-thio-D-ribulose 1-phosphate <=> 2,3-Diketo-5-methylthiopentyl-1-phosphate + H2O (R07392, EC 4.2.1.109). Catalysed by methylthioribulose-1-phosphate dehydratase: 118817547.
8. 2,3-Diketo-5-methylthiopentyl-1-phosphate => 2-Hydroxy-3-keto-5-methylthiopentenyl-1-phosphate. Reaction R07393. No gene is listed for this step.
9. 2-Hydroxy-3-keto-5-methylthiopentenyl-1-phosphate => 1,2-Dihydroxy-5-(methylthio)pent-1-en-3-one. Reaction R07394. No gene is listed for this step.
  Alternative to steps 8-9: 2,3-Diketo-5-methylthiopentyl-1-phosphate => 1,2-Dihydroxy-5-(methylthio)pent-1-en-3-one. 2,3-Diketo-5-methylthiopentyl-1-phosphate + H2O <=> 1,2-Dihydroxy-5-(methylthio)pent-1-en-3-one + Orthophosphate (R07395, EC 3.1.3.77). Catalysed by enolase-phosphatase E1: enoph1 (118824371).
10. 1,2-Dihydroxy-5-(methylthio)pent-1-en-3-one => 4-Methylthio-2-oxobutanoic acid. 1,2-Dihydroxy-5-(methylthio)pent-1-en-3-one + Oxygen <=> 4-Methylthio-2-oxobutanoic acid + Formate (R07364, EC 1.13.11.54). Catalysed by 1,2-dihydroxy-3-keto-5-methylthiopentene dioxygenase: adi1 (118823407).
11. 4-Methylthio-2-oxobutanoic acid => L-Methionine. 4-Methylthio-2-oxobutanoic acid + L-Glutamate <=> L-Methionine + 2-Oxoglutarate (R07396, EC 2.6.1.5). Catalysed by tyrosine aminotransferase: tat (118818151).

[Reaction sequence 2]
1. L-Methionine => S-Adenosyl-L-methionine. Reaction R00177 (mat1a, mat2al, mat2aa, mat2b, 118808992, mat2ab), as in step 1 of reaction sequence 1.
2. S-Adenosyl-L-methionine => S-Adenosyl-L-homocysteine. S-Adenosyl-L-methionine + DNA cytosine <=> S-Adenosyl-L-homocysteine + 5-Methylcytosine in DNA (R04858, EC 2.1.1.37). Catalysed by DNA (cytosine-5)-methyltransferase 1: dnmt1 (118806147); DNA (cytosine-5)-methyltransferase 3: dnmt3ab (118823182), dnmt3aa (118815173); DNA (cytosine-5)-methyltransferase 3B: 118822337, dnmt3ba (118813212), dnmt3bb.1 (118821992).
3. S-Adenosyl-L-homocysteine => L-Homocysteine. S-Adenosyl-L-homocysteine + H2O <=> Adenosine + L-Homocysteine (R00192, EC 3.13.2.1). Catalysed by adenosylhomocysteinase: ahcyl2a (118806389), ahcyl2b (118812437), ahcyl1 (118813785), 118803683, ahcy (118808725).
4. L-Serine + L-Homocysteine => L-Cystathionine. L-Serine + L-Homocysteine <=> L-Cystathionine + H2O (R01290, EC 4.2.1.22). Catalysed by cystathionine beta-synthase: cbsa (118797906), 118801748, cbsb (118808299).

[Further reactions]
  L-Cystathionine => L-Homocysteine. L-Cystathionine + H2O <=> L-Homocysteine + Ammonia + Pyruvate (R01286, EC 4.4.1.13). Catalysed by kynurenine---oxoglutarate transaminase / cysteine-S-conjugate beta-lyase / glutamine---phenylpyruvate transaminase: kyat1 (118802446), 118808061.
  L-Homocysteine => L-Methionine. 5-Methyltetrahydrofolate + L-Homocysteine <=> Tetrahydrofolate + L-Methionine (R00946, EC 2.1.1.13). Catalysed by 5-methyltetrahydrofolate--homocysteine methyltransferase: mtr (118809053).
  L-Cystathionine <=> L-Cysteine. L-Cystathionine + H2O <=> L-Cysteine + Ammonia + 2-Oxobutanoate (R01001, EC 4.4.1.1). Catalysed by cystathionine gamma-lyase: cth (118808211).
  4-Methylthio-2-oxobutanoic acid => L-Methionine. L-Methionine + H2O + Oxygen <=> 4-Methylthio-2-oxobutanoic acid + Ammonia + Hydrogen peroxide (R00648, EC 1.4.3.2). Catalysed by L-amino-acid oxidase: 118827307, 118827317.
  S-Adenosyl-L-methionine => S-Adenosyl-L-homocysteine. S-Adenosyl-L-methionine + Glycine <=> S-Adenosyl-L-homocysteine + Sarcosine (R00367, EC 2.1.1.20). Catalysed by glycine N-methyltransferase: gnmt (118823180).
  S-Adenosylmethioninamine => 5'-Methylthioadenosine. S-Adenosylmethioninamine + Spermidine <=> 5'-Methylthioadenosine + Spermine (R02869, EC 2.5.1.22). Catalysed by spermine synthase: sms (118820356).
  1,2-Dihydroxy-5-(methylthio)pent-1-en-3-one => 3-(Methylthio)propanoate. 1,2-Dihydroxy-5-(methylthio)pent-1-en-3-one + Oxygen <=> 3-(Methylthio)propanoate + Formate + CO (R07363, EC 1.13.11.53). Catalysed by 1,2-dihydroxy-3-keto-5-methylthiopentene dioxygenase: adi1.
  L-Homocysteine => L-Methionine. Betaine + L-Homocysteine <=> N,N-Dimethylglycine + L-Methionine (R02821, EC 2.1.1.5). Catalysed by betaine-homocysteine S-methyltransferase: bhmt (118820406).
  L-Homocysteine => L-Methionine. S-Methyl-L-methionine + L-Homocysteine <=> 2 L-Methionine (R11063, EC 2.1.1.10). Catalysed by homocysteine S-methyltransferase: zgc:172121 (118808011).
  2-Oxobutanoate <=> (S)-2-Aminobutanoate. (S)-2-Aminobutanoate + 2-Oxoglutarate <=> 2-Oxobutanoate + L-Glutamate (R10991, EC 2.6.1.42). Catalysed by branched-chain amino acid aminotransferase: bcat1 (118812614), bcat2 (118821138).
  (S)-2-Aminobutanoate => gamma-L-Glutamyl-L-2-aminobutyrate. ATP + L-Glutamate + (S)-2-Aminobutanoate <=> ADP + Orthophosphate + gamma-L-Glutamyl-L-2-aminobutyrate (R10993, EC 6.3.2.2). Catalysed by glutamate---cysteine ligase catalytic subunit: gclc (118810115); glutamate---cysteine ligase regulatory subunit: gclm (118813710).
  gamma-L-Glutamyl-L-2-aminobutyrate => Ophthalmate. ATP + gamma-L-Glutamyl-L-2-aminobutyrate + Glycine <=> ADP + Orthophosphate + Ophthalmate (R10994, EC 6.3.2.3). Catalysed by glutathione synthase: gss (118822151).
  2-Oxobutanoate <=> (S)-2-Aminobutanoate. L-Alanine + 2-Oxobutanoate <=> Pyruvate + (S)-2-Aminobutanoate (R10992, EC 2.6.1.44). Catalysed by alanine-glyoxylate transaminase / (R)-3-amino-2-methylpropionate-pyruvate transaminase: agxt2 (118820452).
  L-Cysteine <=> Pyruvate. L-Cysteine + H2O <=> Hydrogen sulfide + Pyruvate + Ammonia (R00782, EC 4.4.1.1, 4.4.1.13). Catalysed by kynurenine---oxoglutarate transaminase / cysteine-S-conjugate beta-lyase / glutamine---phenylpyruvate transaminase: kyat1, 118808061; cystathionine gamma-lyase: cth.
  L-Cysteine => 3-Sulfino-L-alanine. L-Cysteine + Oxygen <=> 3-Sulfino-L-alanine (R00893, EC 1.13.11.20). Catalysed by cysteine dioxygenase: cdo1 (118813239).
  3-Sulfino-L-alanine => 3-Sulfinylpyruvate. 3-Sulfino-L-alanine + 2-Oxoglutarate <=> 3-Sulfinylpyruvate + L-Glutamate (R02619, EC 2.6.1.1). Catalysed by aspartate aminotransferase, cytoplasmic: got1 (118810394), got1l1 (118814046); aspartate aminotransferase, mitochondrial: got2a (118818188).
  Mercaptopyruvate => 3-Mercaptolactate. 3-Mercaptolactate + NAD+ <=> Mercaptopyruvate + NADH + H+ (R03104, EC 1.1.1.27). Catalysed by L-lactate dehydrogenase: ldha (118811528), ldhbb (118811611), ldhba (118812621).
  Mercaptopyruvate => Pyruvate. Mercaptopyruvate + Thioredoxin <=> Hydrogen sulfide + Pyruvate + Thioredoxin disulfide (R03105, EC 2.8.1.2). Catalysed by thiosulfate/3-mercaptopyruvate sulfurtransferase: 118807887, zgc:162544 (118805370).
  L-Cysteine <=> Mercaptopyruvate. L-Cysteine + 2-Oxoglutarate <=> Mercaptopyruvate + Glutamate (R00896, EC 2.6.1.1). Catalysed by aspartate aminotransferase, cytoplasmic: got1, got1l1; aspartate aminotransferase, mitochondrial: got2a.
  L-Cysteate <=> 3-Sulfopyruvate. L-Cysteate + 2-Oxoglutarate <=> 3-Sulfopyruvate + L-Glutamate (R02433, EC 2.6.1.1). Catalysed by aspartate aminotransferase, cytoplasmic: got1, got1l1; aspartate aminotransferase, mitochondrial: got2a.
  L-Cystine => Thiocysteine. L-Cystine + H2O <=> Pyruvate + Ammonia + Thiocysteine (R02408, EC 4.4.1.1, 4.4.1.13). Catalysed by kynurenine---oxoglutarate transaminase / cysteine-S-conjugate beta-lyase / glutamine---phenylpyruvate transaminase: kyat1, 118808061; cystathionine gamma-lyase: cth.
  L-Serine => Dehydroalanine. L-Serine <=> Dehydroalanine + H2O (R00590, EC 4.3.1.17). Catalysed by L-serine/L-threonine ammonia-lyase: sdsl (118824011), 118827027.
  O-Phospho-L-serine <=> 3-Phosphonooxypyruvate. O-Phospho-L-serine + 2-Oxoglutarate <=> 3-Phosphonooxypyruvate + L-Glutamate (R04173, EC 2.6.1.52). Catalysed by phosphoserine aminotransferase: psat1 (118826893).
  3-Phosphonooxypyruvate <=> 3-Phospho-D-glycerate. 3-Phospho-D-glycerate + NAD+ <=> 3-Phosphonooxypyruvate + NADH + H+ (R01513, EC 1.1.1.95). Catalysed by D-3-phosphoglycerate dehydrogenase / 2-oxoglutarate reductase: phgdh (118807050).
  (2R)-3-Sulfolactate <=> 3-Sulfopyruvate. (2R)-3-Sulfolactate + NAD+ <=> 3-Sulfopyruvate + NADH + H+ (R07136, EC 1.1.1.37). Catalysed by malate dehydrogenase: mdh1aa (118797789), mdh1ab (118823412); malate dehydrogenase: mdh2 (118824600).

[Compounds on the reference map, across all species]
S-Adenosyl-L-methionine; S-Adenosyl-L-homocysteine; Pyruvate; L-Alanine; L-Aspartate; Glutathione; Sulfate; L-Serine; L-Methionine; Sulfite; L-Cysteine; 2-Oxobutanoate; L-Homocysteine; 5'-Methylthioadenosine; 3-Phospho-D-glycerate; L-Homoserine; Hydrogen sulfide; Methanethiol; L-Aspartate 4-semialdehyde; L-Cystine; L-Cysteate; 3-Sulfino-L-alanine; D-Cysteine; Mercaptopyruvate; O-Acetyl-L-serine; O-Phospho-L-serine; O-Acetyl-L-homoserine; O-Succinyl-L-homoserine; S-Adenosylmethioninamine; 4-Methylthio-2-oxobutanoic acid; 1-Aminocyclopropane-1-carboxylate; L-Homocystine; Thiocysteine; Dehydroalanine; L-Cystathionine; (S)-2-Aminobutanoate; L-Methionine S-oxide; 4-Phospho-L-aspartate; 5-Methylthio-D-ribose; N-Formylmethionine; 3-Phosphonooxypyruvate; S-Inosyl-L-homocysteine; S-Ribosyl-L-homocysteine; S-Methyl-5-thio-D-ribose 1-phosphate; S-Methyl-5-thio-D-ribulose 1-phosphate; Nicotianamine; Aminoacyl-L-methionine; S-Glutathionyl-L-cysteine; 3-Sulfinylpyruvate; 3-Sulfopyruvate; 3-Mercaptolactate; S-Sulfo-L-cysteine; Ethylene; 3-(Methylthio)propanoate; Sulfur dioxide; 1-Deoxy-D-xylulose 5-phosphate; HSO3-; (S)-3-Sulfolactate; (2R)-3-Sulfolactate; 1,2-Dihydroxy-5-(methylthio)pent-1-en-3-one; 2,3-Diketo-5-methylthiopentyl-1-phosphate; 2-Hydroxy-3-keto-5-methylthiopentenyl-1-phosphate; N-Acyl-L-homoserine lactone; 5'-S-Methyl-5'-thioinosine; gamma-L-Glutamyl-L-2-aminobutyrate; Ophthalmate; S-Methyl-1-thio-D-xylulose 5-phosphate

Name of this pathway: Cysteine and methionine metabolism - Colossoma macropomum (tambaqui)
KEGG pathway cmao00270
Class: Metabolism > Amino acid metabolism

Cysteine and methionine are sulfur-containing amino acids. Cysteine is synthesized from serine through different pathways in different organism groups. In bacteria and plants, cysteine is converted from serine (via acetylserine) by transfer of hydrogen sulfide. In animals, methionine-derived homocysteine is used as sulfur source and its condensation product with serine (cystathionine) is converted to cysteine. Cysteine is metabolized to pyruvate in multiple routes. Methionine is an essential amino acid, which animals cannot synthesize. In bacteria and plants, methionine is synthesized from aspartate. S-Adenosylmethionine (SAM), synthesized from methionine and ATP, is a methyl group donor in many important transfer reactions including DNA methylation for regulation of gene expression. SAM may also be used to regenerate methionine in the methionine salvage pathway.

[Modules complete in this genome]
  Methionine degradation (M00035)
  Methionine salvage pathway (M00034)
  Cysteine biosynthesis, homocysteine + serine => cysteine (M00338)

[Related pathways]
  Glycolysis / Gluconeogenesis; Alanine, aspartate and glutamate metabolism; Glycine, serine and threonine metabolism; Valine, leucine and isoleucine biosynthesis; Taurine and hypotaurine metabolism; Glutathione metabolism; Pyruvate metabolism; Propanoate metabolism; Pantothenate and CoA biosynthesis; Terpenoid backbone biosynthesis; Sulfur metabolism
